Pathway: Homologous recombination - Megalopta genalis
KEGG pathway mgen03440
Organism: Megalopta genalis (Eukaryotes > Animals > Insects > Hymenoptera)
Genes are placed on KEGG's reference pathway by orthology. The organism may not use every step.
Class: Genetic Information Processing > Replication and repair

Interactions and regulation (reference wiring, genes placed by orthology):
  tefu phosphorylates 117217654 [BRCA1].
  117217654 [BRCA1] binds 117221979 [BRIP1], 117223095 [BARD1], 117220878 [RBBP8] and 117218193 [FAM175A].
  117217654 [BRCA1] is linked to 117218301 [BRCA2] and Sem1 (relation type not given).
  117220878 [RBBP8] binds 117218176 [MRE11]/117218204 [MRE11]/117224828 [MRE11].
  117221979 [BRIP1] binds mus101.
  117218301 [BRCA2] binds Sem1.
  117220355 [RAD50]/117220357 [RAD50]/117228316 [RAD50] binds 117218176 [MRE11]/117218204 [MRE11]/117224828 [MRE11] and 117220878 [RBBP8].
  117220355 [RAD50]/117220357 [RAD50]/117228316 [RAD50] is linked to nbs (relation type not given).
  117219320 [BABAM] binds 117220901 [BRE], 117217954 [BRCC3] and 117218193 [FAM175A].

Genes:
  mtSSB (117227121): single-stranded DNA-binding protein, mitochondrial [K03111]
  117220355: DNA repair protein RAD50-like [K10866; EC 3.6.-.-]
  117220357: DNA repair protein RAD50-like [K10866; EC 3.6.-.-]
  117228316: DNA repair protein RAD50-like [K10866; EC 3.6.-.-]
  117218176: double-strand break repair protein MRE11-like [K10865]
  117218204: double-strand break repair protein MRE11-like isoform X1 [K10865]
  117224828: double-strand break repair protein MRE11-like isoform X1 [K10865]
  nbs (117226133): nibrin isoform X1 [K10867]
  tefu (117228900): LOW QUALITY PROTEIN: serine-protein kinase ATM [K04728; EC 2.7.11.1]
  117217654: uncharacterized protein LOC117217654 isoform X1 [K10605; EC 2.3.2.27]
  117223095: BRCA1-associated RING domain protein 1-like [K10683]
  117220878: myosin-2 heavy chain-like [K20773; EC 3.1.-.-]
  117221979: Fanconi anemia group J protein-like [K15362; EC 5.6.2.3]
  mus101 (117220623): DNA topoisomerase 2-binding protein 1 [K10728]
  117218193: BRISC complex subunit FAM175B-like isoform X1 [K20774]
  117219320: BRISC and BRCA1-A complex member 1-like [K20776]
  117220901: BRISC and BRCA1-A complex member 2-like [K12173]
  117217954: lys-63-specific deubiquitinase BRCC36-like [K11864; EC 3.4.19.-]
  117218301: breast cancer type 2 susceptibility protein-like isoform X1 [K08775]
  Sem1 (117218348): 26S proteasome complex subunit SEM1 [K10881]
  RpA-70 (117219224): replication protein A 70 kDa DNA-binding subunit [K07466]
  117223550: replication protein A 32 kDa subunit-like [K10739]
  117229872: uncharacterized protein LOC117229872 isoform X1 [K10740]
  117219205: DNA repair protein RAD51 homolog 1-like [K04482]
  117225900: DNA repair protein RAD52 homolog [K10873]
  Rad51D (117220519): DNA repair protein RAD51 homolog 4 [K10871]
  Xrcc2 (117218043): DNA repair protein XRCC2 [K10879]
  117220135: DNA repair protein XRCC3 isoform X1 [K10880]
  117223207: DNA repair and recombination protein RAD54-like [K10875; EC 5.6.2.-]
  117223318: DNA repair and recombination protein RAD54B-like [K10877; EC 5.6.2.-]
  PolD1 (117227904): DNA polymerase delta catalytic subunit [K02327; EC 2.7.7.7]
  117224554: DNA polymerase delta small subunit-like isoform X1 [K02328]
  117226655: DNA polymerase delta small subunit-like [K02328]
  117228573: DNA polymerase delta subunit 3-like [K03504]
  Blm (117220741): Bloom syndrome protein homolog isoform X1 [K10901; EC 5.6.2.4]
  Top3beta (117220428): DNA topoisomerase 3-beta-1 [K03165; EC 5.6.2.1]
  Top3alpha (117228464): DNA topoisomerase 3-alpha-like isoform X1 [K03165; EC 5.6.2.1]
  mus81 (117225281): crossover junction endonuclease MUS81 [K08991; EC 3.1.22.-]
  mms4 (117221121): crossover junction endonuclease EME1 [K10882; EC 3.1.22.-]
